Organism: Solanum lycopersicum
Source: LycoCyc Gramene table (computationally predicted pathway/genome database)

Reaction steps:
1. apigenin + UDP-α-D-glucose => 7-O-β-D-glucosyl-apigenin + UDP + H+ (EC 2.4.1.81)
   no enzyme is linked to this step in the database
2. 7-O-β-D-glucosyl-apigenin + malonyl-CoA => apigenin 7-O(6-malonyl-β-D-glucoside) + coenzyme A (EC 2.3.1.115)
   no enzyme is linked to this step in the database
3. UDP-β-L-rhamnose + 7-O-β-D-glucosyl-apigenin => apigenin 7-O-neohesperidoside + UDP + H+ (EC 2.4.1.236)
   enzyme: Flavanone 7-O-glucoside 2''-O-beta-L-rhamnosyltransferase, encoded by SGN-U575321, SGN-U575330, SGN-U564478, SGN-U572406
   follows step 1
4. 7-O-β-D-glucosyl-apigenin + UDP-D-apiose => H+ + 7-O-(β-D-apiofuranosyl-(1-2)-β-D-glucosyl)-apigenin + UDP (EC 2.4.2.25)
   no enzyme is linked to this step in the database
   follows step 1
5. UDP-α-D-glucose + 7-O-β-D-glucosyl-apigenin => apigenin-7-O-gentiobioside + UDP + H+ (EC 2.4.1.-)
   no enzyme is linked to this step in the database
   follows step 1

Genes (4): SGN-U575321, SGN-U575330, SGN-U564478, SGN-U572406

The pathway described above is: apigenin glycosides biosynthesis

Identifier: PWY-6010
Pathway class: Flavone Biosynthesis
Linked pathways: apigenin -> luteolin biosynthesis
Expected taxonomic range: Viridiplantae
Expected taxonomic range: Viridiplantae
References: PMID 5058406, 6497385, 1939145, 16137727, 11130659, 12224601, 18645020

Summary (from the reference record of this pathway):
Flavonoids are highly diverse class of plant secondary metabolites (with about 9000 compounds have been identified so far [PMID 16137727] synthesized by the phenylpropanoid pathway. They exhibit a wide range of biological functions in higher plants such as UV protection, flower coloration, and antimicrobial activity [PMID 11130659]. They also exhibit antioxidant and anticancer properties [PMID 12224601] [PMID 18645020]. Flavones Flavones are a class of flavonoid synthesized from flavanones as the direct biosynthetical precursor. Flavone formation in various tissues of a wide range of higher and lower plant species is catalyzed by the flavone synthase belong to the plant cytochrome P450 superfamily[PMID 18645020]. The flavones can be classified into several subgroups Based on (i) hydroxylation, (ii) O-methylation, (iii) C-methylation, (iv) isoprenylation, or (v) methylenedioxy substitutions. Flavones mostly occur as 7-O-glycosides, but substitution can be found at any other hydroxylated position also
